A KEGG organism pathway
Organism: Kwoniella pini (Eukaryotes > Fungi > Basidiomycetes > Tremellomycetes)
Genes are placed on KEGG's reference pathway by orthology. The organism may not use every step.

[Reaction sequence 1 (genes listed for only part of it)]
Step 1: Acyl-CoA + Acetyl-CoA => 3-Oxoacyl-CoA. Acyl-CoA + Acetyl-CoA <=> CoA + 3-Oxoacyl-CoA (R00391, EC 2.3.1.16). Catalysed by acetyl-CoA acyltransferase 2: I206_101252 (30168439).
Step 2: 3-Oxoacyl-CoA <=> (3S)-3-Hydroxyacyl-CoA. (3S)-3-Hydroxyacyl-CoA + NAD+ <=> 3-Oxoacyl-CoA + NADH + H+ (R01778, EC 1.1.1.35). Catalysed by 3-hydroxyacyl-CoA dehydrogenase: I206_106014 (30173206).
Step 3: (3S)-3-Hydroxyacyl-CoA <=> trans-2,3-Dehydroacyl-CoA. (3S)-3-Hydroxyacyl-CoA <=> trans-2,3-Dehydroacyl-CoA + H2O (R02685, EC 4.2.1.17). Catalysed by enoyl-CoA hydratase: I206_103821 (30176142).
Step 4: trans-2,3-Dehydroacyl-CoA => Acyl-CoA. Reaction R07162. No gene is listed for this step.
Step 5: From the substrate of step 1: Butanoyl-CoA + Acetyl-CoA => 3-Oxohexanoyl-CoA. Acetyl-CoA + Butanoyl-CoA <=> CoA + 3-Oxohexanoyl-CoA (R01177, EC 2.3.1.16). Catalysed by acetyl-CoA acyltransferase 2: I206_101252.
Step 6: 3-Oxohexanoyl-CoA <=> (S)-Hydroxyhexanoyl-CoA. (S)-Hydroxyhexanoyl-CoA + NAD+ <=> 3-Oxohexanoyl-CoA + NADH + H+ (R04748, EC 1.1.1.35). Catalysed by 3-hydroxyacyl-CoA dehydrogenase: I206_106014.
Step 7: (S)-Hydroxyhexanoyl-CoA <=> trans-Hex-2-enoyl-CoA. (S)-Hydroxyhexanoyl-CoA <=> trans-Hex-2-enoyl-CoA + H2O (R04749, EC 4.2.1.17). Catalysed by enoyl-CoA hydratase: I206_103821.
Step 8: trans-Hex-2-enoyl-CoA => Hexanoyl-CoA. Reaction R06985. No gene is listed for this step.
Step 9: Hexanoyl-CoA + Acetyl-CoA => 3-Oxooctanoyl-CoA. Hexanoyl-CoA + Acetyl-CoA <=> CoA + 3-Oxooctanoyl-CoA (R04747, EC 2.3.1.16). Catalysed by acetyl-CoA acyltransferase 2: I206_101252.
Step 10: 3-Oxooctanoyl-CoA <=> (S)-3-Hydroxyoctanoyl-CoA. (S)-3-Hydroxyoctanoyl-CoA + NAD+ <=> 3-Oxooctanoyl-CoA + NADH + H+ (R04745, EC 1.1.1.35). Catalysed by 3-hydroxyacyl-CoA dehydrogenase: I206_106014.
Step 11: (S)-3-Hydroxyoctanoyl-CoA <=> trans-Oct-2-enoyl-CoA. (S)-3-Hydroxyoctanoyl-CoA <=> trans-Oct-2-enoyl-CoA + H2O (R04746, EC 4.2.1.17). Catalysed by enoyl-CoA hydratase: I206_103821.
Step 12: trans-Oct-2-enoyl-CoA => Octanoyl-CoA. Reaction R03776. No gene is listed for this step.
Step 13: Octanoyl-CoA + Acetyl-CoA => 3-Oxodecanoyl-CoA. Octanoyl-CoA + Acetyl-CoA <=> CoA + 3-Oxodecanoyl-CoA (R03778, EC 2.3.1.16). Catalysed by acetyl-CoA acyltransferase 2: I206_101252.
Step 14: 3-Oxodecanoyl-CoA <=> (S)-Hydroxydecanoyl-CoA. (S)-Hydroxydecanoyl-CoA + NAD+ <=> 3-Oxodecanoyl-CoA + NADH + H+ (R04743, EC 1.1.1.35). Catalysed by 3-hydroxyacyl-CoA dehydrogenase: I206_106014.
Step 15: (S)-Hydroxydecanoyl-CoA <=> trans-Dec-2-enoyl-CoA. (S)-Hydroxydecanoyl-CoA <=> trans-Dec-2-enoyl-CoA + H2O (R04744, EC 4.2.1.17). Catalysed by enoyl-CoA hydratase: I206_103821.
Step 16: trans-Dec-2-enoyl-CoA => Decanoyl-CoA. Reaction R04753. No gene is listed for this step.
Step 17: Decanoyl-CoA + Acetyl-CoA => 3-Oxododecanoyl-CoA. Decanoyl-CoA + Acetyl-CoA <=> CoA + 3-Oxododecanoyl-CoA (R04742, EC 2.3.1.16). Catalysed by acetyl-CoA acyltransferase 2: I206_101252.
Step 18: 3-Oxododecanoyl-CoA <=> (S)-3-Hydroxydodecanoyl-CoA. (S)-3-Hydroxydodecanoyl-CoA + NAD+ <=> 3-Oxododecanoyl-CoA + NADH + H+ (R04741, EC 1.1.1.35). Catalysed by 3-hydroxyacyl-CoA dehydrogenase: I206_106014.
Step 19: (S)-3-Hydroxydodecanoyl-CoA <=> 2-trans-Dodecenoyl-CoA. (S)-3-Hydroxydodecanoyl-CoA <=> 2-trans-Dodecenoyl-CoA + H2O (R04170, EC 4.2.1.17). Catalysed by enoyl-CoA hydratase: I206_103821.
Step 20: 2-trans-Dodecenoyl-CoA => Lauroyl-CoA. Reaction R03856. No gene is listed for this step.
Step 21: Lauroyl-CoA + Acetyl-CoA => 3-Oxotetradecanoyl-CoA. Lauroyl-CoA + Acetyl-CoA <=> CoA + 3-Oxotetradecanoyl-CoA (R03858, EC 2.3.1.16). Catalysed by acetyl-CoA acyltransferase 2: I206_101252.
Step 22: 3-Oxotetradecanoyl-CoA <=> (S)-3-Hydroxytetradecanoyl-CoA. (S)-3-Hydroxytetradecanoyl-CoA + NAD+ <=> 3-Oxotetradecanoyl-CoA + NADH (R04739, EC 1.1.1.35). Catalysed by 3-hydroxyacyl-CoA dehydrogenase: I206_106014.
Step 23: (S)-3-Hydroxytetradecanoyl-CoA <=> trans-Tetradec-2-enoyl-CoA. (S)-3-Hydroxytetradecanoyl-CoA <=> trans-Tetradec-2-enoyl-CoA + H2O (R04740, EC 4.2.1.17). Catalysed by enoyl-CoA hydratase: I206_103821.
Step 24: trans-Tetradec-2-enoyl-CoA => Tetradecanoyl-CoA. Reaction R03989. No gene is listed for this step.
Step 25: Tetradecanoyl-CoA + Acetyl-CoA => 3-Oxopalmitoyl-CoA. Tetradecanoyl-CoA + Acetyl-CoA <=> CoA + 3-Oxopalmitoyl-CoA (R03991, EC 2.3.1.16). Catalysed by acetyl-CoA acyltransferase 2: I206_101252.
Step 26: 3-Oxopalmitoyl-CoA <=> (S)-3-Hydroxyhexadecanoyl-CoA. (S)-3-Hydroxyhexadecanoyl-CoA + NAD+ <=> 3-Oxopalmitoyl-CoA + NADH + H+ (R04737, EC 1.1.1.35). Catalysed by 3-hydroxyacyl-CoA dehydrogenase: I206_106014.
Step 27: (S)-3-Hydroxyhexadecanoyl-CoA <=> trans-Hexadec-2-enoyl-CoA. (S)-3-Hydroxyhexadecanoyl-CoA <=> trans-Hexadec-2-enoyl-CoA + H2O (R04738, EC 4.2.1.17). Catalysed by enoyl-CoA hydratase: I206_103821.
Step 28: trans-Hexadec-2-enoyl-CoA => Palmitoyl-CoA. Reaction R01278. No gene is listed for this step.

[Further reactions]
* Palmitoyl-CoA => Hexadecanoic acid. Palmitoyl-CoA + H2O <=> CoA + Hexadecanoic acid (R01274, EC 3.1.2.22). Catalysed by palmitoyl-protein thioesterase: I206_104444 (30172344).
* Very-long-chain 3-oxoacyl-CoA => Very-long-chain (3R)-3-hydroxyacyl-CoA. Very-long-chain (3R)-3-hydroxyacyl-CoA + NADP+ <=> Very-long-chain 3-oxoacyl-CoA + NADPH + H+ (R10826, EC 1.1.1.330). Catalysed by 17beta-estradiol 17-dehydrogenase / very-long-chain 3-oxoacyl-CoA reductase: I206_103813 (30176134).
* Very-long-chain (3R)-3-hydroxyacyl-CoA => Very-long-chain trans-2,3-dehydroacyl-CoA. Very-long-chain (3R)-3-hydroxyacyl-CoA <=> Very-long-chain trans-2,3-dehydroacyl-CoA + H2O (R10827, EC 4.2.1.134). Catalysed by very-long-chain (3R)-3-hydroxyacyl-CoA dehydratase: I206_107385 (30174080).
* Very-long-chain trans-2,3-dehydroacyl-CoA => Long-chain acyl-CoA. Very-long-chain acyl-CoA + NADP+ <=> Very-long-chain trans-2,3-dehydroacyl-CoA + NADPH + H+ (R10828, EC 1.3.1.93). Catalysed by very-long-chain enoyl-CoA reductase: I206_107741 (30174444).

Name of this pathway: Fatty acid elongation - Kwoniella pini
KEGG pathway kpin00062
Class: Metabolism > Lipid metabolism
